Pathway: Bacterial invasion of epithelial cells - Osmia bicornis bicornis (red mason bee)
KEGG pathway obb05100
Organism: Osmia bicornis bicornis (red mason bee) (Eukaryotes > Animals > Insects > Hymenoptera)
Genes are placed on KEGG's reference pathway by orthology. The organism may not use every step.
Class: Human Diseases > Infectious disease: bacterial

[Interactions and regulation (reference wiring, genes placed by orthology)]
- 114879299 [CTNNB1] is linked to alpha-Cat (relation type not given).
- Src64B activates Fak.
- mys/114871779 [ITGB1] activates Ilk.
- Ilk phosphorylates Pax.
- Pax activates Arp1 group (Arp1, 114874110 [ACTB_G1], 114874111 [ACTB_G1], 114874112 [ACTB_G1], 114880789 [ACTB_G1]).
- Pi3K21B/Pi3K92E activates 114878743 [CDC42]/114879471 [CDC42].
- 114878743 [CDC42]/114879471 [CDC42] activates 114872309 [WASL].
- 114872309 [WASL] activates Arp2 group (Arp2, Arp3, Arpc5, Arpc3A, Arpc1, Arpc2).
- Arp2 group activates Arp1 group.
- Crk activates mbc.
- mbc activates Rac1/Mtl/114880697 [RAC1].
- Ced-12 activates mbc.
- Rho1 activates Arp1 group.
- Vinc activates Arp1 group.

[Genes]
- 114879299: armadillo segment polarity protein isoform X1 [K02105]
- alpha-Cat (114877419): catenin alpha isoform X1 [K05691]
- Pi3K21B (114871807): uncharacterized protein LOC114871807 isoform X1 [K02649]
- Pi3K92E (114875937): phosphatidylinositol 4,5-bisphosphate 3-kinase catalytic subunit delta isoform [K00922; EC 2.7.1.153]
- Crk (114873468): adapter molecule Crk [K04438]
- mbc (114879353): dedicator of cytokinesis protein 1 isoform X1 [K13708]
- 114878743: cdc42 homolog [K04393]
- 114879471: cdc42 homolog isoform X1 [K04393]
- Rac1 (114873412): ras-related protein Rac1 [K04392]
- Mtl (114878069): ras-related C3 botulinum toxin substrate 1 [K04392]
- 114880697: ras-like GTP-binding protein RhoL isoform X1 [K04392]
- 114872309: neural Wiskott-Aldrich syndrome protein-like [K23612]
- Arp2 (114873576): actin-related protein 2 isoform X1 [K17260]
- Arp3 (114882703): actin-related protein 3 isoform X1 [K18584]
- Arpc1 (114882464): actin-related protein 2/3 complex subunit 1A-A [K05757]
- Arpc2 (114874598): probable actin-related protein 2/3 complex subunit 2 [K05758]
- Arpc3A (114872619): actin-related protein 2/3 complex subunit 3-like isoform X1 [K05756]
- Arpc5 (114880643): actin-related protein 2/3 complex subunit 5-C [K05754]
- Arp1 (114871202): actin-5C [K05692]
- 114874110: actin, clone 205-like [K05692]
- 114874111: actin, clone 205-like [K05692]
- 114874112: actin, muscle [K05692]
- 114880789: actin, clone 403-like [K05692]
- Septin1 (114875512): septin-1 [K16942]
- Septin2 (114881443): septin-2-like [K16939]
- 114882714: septin-2-like [K16939]
- Cbl (114880297): E3 ubiquitin-protein ligase CBL-B-B isoform X1 [K04707; EC 2.3.2.27]
- Shc (114875845): SHC-transforming protein 1 [K06279]
- shi (114871741): dynamin isoform X1 [K01528; EC 3.6.5.5]
- Chc (114875181): clathrin heavy chain [K04646]
- 114872453: caveolin-3-like isoform X1 [K12959]
- Src64B (114878262): tyrosine-protein kinase Src64B isoform X1 [K05704; EC 2.7.10.2]
- Fak (114877622): focal adhesion kinase 1 isoform X1 [K05725; EC 2.7.10.2]
- Pax (114872903): paxillin isoform X1 [K05760]
- 114871779: integrin beta-PS-like [K05719]
- mys (114873374): integrin beta-PS [K05719]
- Ilk (114878048): integrin-linked protein kinase homolog pat-4 [K06272; EC 2.7.11.1]
- PolZ2 (114879948): mitotic spindle assembly checkpoint protein MAD2B [K13728]
- Ced-12 (114871560): engulfment and cell motility protein 1 [K12366]
- Rho1 (114879804): ras-like GTP-binding protein Rho1 isoform X1 [K04513]
- Vinc (114873116): vinculin isoform X1 [K05700]
